Homologous recombination - Eleginops maclovinus (Patagonian blennie)
KEGG pathway emac03440
Organism: Eleginops maclovinus (Patagonian blennie) (Eukaryotes > Animals > Fishes > other Teleostei)
Projected from a reference pathway through KEGG orthologs, so not all of it need apply to this organism.
Class: Genetic Information Processing > Replication and repair

Interactions and regulation (reference wiring, genes placed by orthology):
* Key: -> activation, -| inhibition, => induced expression, =| repressed expression, --- binding, -+- dissociation, ..> indirect effect, -/- lost interaction, ... state change.
* atm phosphorylates 134871266 [BRCA1]
* 134871266 [BRCA1] --- brip1; bard1; rbbp8; palb2; abraxas1
* 134871266 [BRCA1] is linked to brca2 (relation type not given)
* rbbp8 --- mre11a
* brip1 --- topbp1
* palb2 --- brca2
* rad50 --- mre11a; rbbp8
* rad50 is linked to nbn (relation type not given)
* babam1 --- babam2; brcc3; abraxas1
* babam1 is linked to uimc1/134871816 [UIMC1] (relation type not given)
* sycp3 -| brca2

Genes:
* 134859205: polyribonucleotide nucleotidyltransferase 1, mitochondrial [K00962; EC 2.7.7.8]
* cdk1 (134858555): cyclin-dependent kinase 1 isoform X1 [K02087; EC 2.7.11.22, 2.7.11.23]
* cdk2 (134882575): cyclin-dependent kinase 2 isoform X1 [K02206; EC 2.7.11.22]
* mcm5 (134877819): DNA replication licensing factor MCM5 [K02209; EC 5.6.2.3]
* mcm7 (134859301): DNA replication licensing factor MCM7 isoform X1 [K02210; EC 5.6.2.3]
* mcm4 (134865466): DNA replication licensing factor MCM4 [K02212; EC 5.6.2.3]
* chek1 (134872535): serine\/threonine-protein kinase Chk1 [K02216; EC 2.7.11.1]
* pold1 (134877914): DNA polymerase delta catalytic subunit [K02327; EC 2.7.7.7]
* pold2 (134873397): DNA polymerase delta subunit 2 [K02328]
* mcm2 (134882483): DNA replication licensing factor MCM2 [K02540; EC 5.6.2.3]
* mcm3 (134876486): DNA replication licensing factor MCM3 [K02541; EC 5.6.2.3]
* mcm6 (134865493): DNA replication licensing factor MCM6 [K02542; EC 5.6.2.3]
* rad1 (134868494): cell cycle checkpoint protein RAD1 [K02830; EC 3.1.11.2]
* ssbp1 (134879061): single-strand DNA-binding protein [K03111]
* top3b (134873870): DNA topoisomerase 3-beta-1 [K03165; EC 5.6.2.1]
* top3a (134877674): LOW QUALITY PROTEIN: DNA topoisomerase 3-alpha [K03165; EC 5.6.2.1]
* pold3 (134865437): DNA polymerase delta subunit 3 [K03504]
* pold4 (134864245): DNA polymerase delta subunit 4 [K03505]
* tp53 (134875854): cellular tumor antigen p53 [K04451]
* rad51 (134876837): DNA repair protein RAD51 homolog 1 isoform X1 [K04482]
* atm (134880652): LOW QUALITY PROTEIN: serine-protein kinase ATM [K04728; EC 2.7.11.1]
* atr (134882068): serine\/threonine-protein kinase ATR [K06640; EC 2.7.11.1]
* chek2 (134873996): serine\/threonine-protein kinase Chk2 isoform X1 [K06641; EC 2.7.11.1]
* rad17 (134873294): cell cycle checkpoint protein [K06662]
* 134870743: replication protein A 70 kDa DNA-binding subunit-like [K07466]
* rpa1 (134880538): replication protein A 70 kDa DNA-binding subunit [K07466]
* mlh1 (134858345): DNA mismatch repair protein MLH1 [K08734]
* msh6 (134858639): DNA mismatch repair protein MSH6 [K08737]
* brca2 (134880407): breast cancer type 2 susceptibility protein [K08775]
* mus81 (134876258): crossover junction endonuclease MUS81 [K08991; EC 3.1.22.-]
* slx4 (134865011): structure-specific endonuclease subunit SLX4 (BTB/POZ domain-containing protein 12) [K10484]
* ube2nb (134879175): ubiquitin-conjugating enzyme E2Nb [K10580; EC 2.3.2.23]
* ube2na (134880562): ubiquitin-conjugating enzyme E2Na [K10580; EC 2.3.2.23]
* herc2 (134869400): LOW QUALITY PROTEIN: E3 ubiquitin-protein ligase HERC2 [K10595; EC 2.3.2.26]
* 134871266: breast cancer type 1 susceptibility protein-like isoform X1 [K10605; EC 2.3.2.27]
* rad18 (134882381): E3 ubiquitin-protein ligase RAD18 isoform X1 [K10627; EC 2.3.2.27]
* rnf8 (134876524): E3 ubiquitin-protein ligase rnf8 isoform X1 [K10667; EC 2.3.2.27]
* bard1 (134866865): BRCA1-associated RING domain protein 1 isoform X1 [K10683]
* 134862397: ubiquitin-conjugating enzyme E2 variant [K10704]
* ube2v2 (134866238): ubiquitin-conjugating enzyme E2 variant [K10704]
* ube2v1 (134883411): ubiquitin-conjugating enzyme E2 variant [K10704]
* topbp1 (134883740): topoisomerase (DNA) II binding protein 1 [K10728]
* recql4 (134874485): LOW QUALITY PROTEIN: ATP-dependent DNA helicase Q4 [K10730; EC 5.6.2.4]
* rpa2 (134861444): replication factor A2 [K10739]
* 134874645: replication factor A2 [K10739]
* rpa3 (134874897): replication factor A3 [K10740]
* dna2 (134862993): LOW QUALITY PROTEIN: DNA replication ATP-dependent helicase\/nuclease DNA2 [K10742; EC 5.6.2.3, 3.1.-.-]
* exo1 (134858410): exonuclease 1 [K10746; EC 3.1.-.-]
* lig1 (134865484): DNA ligase 1 [K10747; EC 6.5.1.1, 6.5.1.6, 6.5.1.7]
* mre11a (134880392): double-strand break repair protein MRE11 [K10865]
* rad50 (134872371): DNA repair protein RAD50 [K10866; EC 3.6.-.-]
* nbn (134862073): nibrin [K10867]
* rad51b (134858015): RAD51-like protein 1 [K10869]
* rad51c (134863332): RAD51-like protein 2 [K10870]
* rad51d (134872469): RAD51-like protein 3 [K10871]
* rad52 (134881434): DNA repair and recombination protein RAD52 [K10873]
* rad54l (134869763): DNA repair and recombination protein RAD54 and RAD54-like protein [K10875; EC 5.6.2.-]
* rad54b (134862453): DNA repair and recombination protein RAD54B [K10877; EC 5.6.2.-]
* xrcc2 (134884144): DNA-repair protein XRCC2 [K10879]
* xrcc3 (134864891): DNA-repair protein XRCC3 [K10880]
* fancm (134881336): fanconi anemia group M protein [K10896]
* palb2 (134865192): partner and localizer of BRCA2 [K10897]
* blm (134882390): LOW QUALITY PROTEIN: recQ-like DNA helicase BLM [K10901; EC 5.6.2.4]
* recql5 (134878301): ATP-dependent DNA helicase Q5 [K10902; EC 5.6.2.4]
* hus1 (134883970): HUS1 checkpoint protein [K10903]
* atrip (134882568): ATR interacting protein [K10905]
* rmi1 (134873101): RecQ-mediated genome instability protein 1 [K10990]
* rad9a (134859974): cell cycle checkpoint control protein RAD9A isoform X1 [K10994; EC 3.1.11.2]
* 134872010: LOW QUALITY PROTEIN: regulator of telomere elongation helicase 1-like [K11136; EC 5.6.2.3]
* 134859112: core histone macro-H2A.2 [K11251]
* 134859376: histone H2A-like [K11251]
* 134859799: late histone H2A.L3-like [K11251]
* 134871119: histone H2AX-like [K11251]
* 134871884: histone H2A [K11251]
* 134872059: histone H2AX [K11251]
* 134872391: histone H2A-like [K11251]
* 134872392: histone H2A-like [K11251]
* 134872393: histone H2A-like [K11251]
* 134872486: core histone macro-H2A.1 isoform X1 [K11251]
* 134873163: histone H2A.V [K11251]
* 134873490: histone H2A-like [K11251]
* 134873500: histone H2A-like [K11251]
* 134873507: histone H2A-like [K11251]
* 134873513: histone H2A-like [K11251]
* 134873524: histone H2A-like [K11251]
* 134873531: histone H2A-like [K11251]
* 134873538: histone H2A-like [K11251]
* 134873545: histone H2A-like [K11251]
* 134876180: histone H2A.Z [K11251]
* 134879299: histone H2A-like [K11251]
* 134879301: histone H2A-like [K11251]
* 134879306: LOW QUALITY PROTEIN: core histone macro-H2A.1-like [K11251]
* 134879307: LOW QUALITY PROTEIN: uncharacterized protein LOC134879307 [K11251]
* 134880464: histone H2A-like [K11251]
* pds5a (134864709): sister chromatid cohesion protein PDS5 homolog A [K11267]
* 134872410: LOW QUALITY PROTEIN: sister chromatid cohesion protein PDS5 homolog B-like [K11267]
* 134870614: histone H1.0-B [K11275]
* 134873392: histone H1-like [K11275]
* 134873400: histone H1-like [K11275]
* 134873407: histone H1-like [K11275]
* 134879285: histone H1-like [K11275]
* 134879295: histone H1-like [K11275]
* 134879296: histone H1-like [K11275]
* brcc3 (134868245): LOW QUALITY PROTEIN: lys-63-specific deubiquitinase [K11864; EC 3.4.19.-]
* babam2 (134881894): BRISC and BRCA1-A complex member 2 isoform X1 [K12173]
* slx1b (134875816): structure-specific endonuclease subunit SLX1 [K15078; EC 3.6.1.-]
* pif1 (134866515): LOW QUALITY PROTEIN: ATP-dependent DNA helicase PIF1 [K15255; EC 5.6.2.3]
* gen1 (134877366): holliday junction resolvase GEN1/YEN1 [K15338; EC 3.1.-.-]
* brip1 (134880821): Fanconi anemia group J protein isoform X1 [K15362; EC 5.6.2.3]
* rmi2 (134877728): RecQ-mediated genome instability protein 2 [K15365]
* pias4a (134869698): E3 SUMO-protein ligase PIAS4-A [K16065; EC 2.3.2.27]
* sycp3 (134875350): synaptonemal complex protein 3 [K19528]
* rbbp8 (134858020): DNA endonuclease RBBP8 [K20773; EC 3.1.-.-]
* abraxas1 (134868683): BRCA1-A complex subunit Abraxas [K20774]
* uimc1 (134871814): BRCA1-A complex subunit RAP80 [K20775]
* 134871816: BRCA1-A complex subunit RAP80 [K20775]
* babam1 (134870232): BRISC and BRCA1-A complex member 1 isoform X1 [K20776]
* rnf168 (134880159): E3 ubiquitin-protein ligase rnf168 isoform X1 [K20779; EC 2.3.2.31]
* mdc1 (134861223): mediator of DNA damage checkpoint protein 1 [K20780]
* tp53bp1 (134862925): TP53-binding protein 1 isoform X1 [K20915]
* nsmce2 (134862398): E3 SUMO-protein ligase NSE2 [K22756; EC 2.3.2.-]
* fignl1 (134858817): fidgetin-like protein 1 isoform X1 [K22766; EC 5.6.2.-]
* smc5 (134866740): structural maintenance of chromosomes protein 5 [K22803]
* smc6 (134876756): structural maintenance of chromosomes protein 6 [K22804]
* smc6 (134881412): structural maintenance of chromosomes protein 6 [K22804]
* spidr (134865696): DNA repair-scaffolding protein [K22806]
* nsmce1 (134864694): non-structural maintenance of chromosomes element 1 homolog [K22817; EC 2.3.2.27]
* ndnl2 (134862548): non-structural maintenance of chromosomes element 3 [K22823]
* zswim7 (134871711): zinc finger SWIM domain-containing protein 7 [K25770]
